Organism: Utricularia gibba
Source: MapMan bin assignment (PLAZA 5.0)

Subunit beta (2):
unitig_26.g9577, unitig_749.g13494

Subunit gamma (2):
unitig_21.g20777, unitig_744.g24247

Subunit delta (2):
unitig_747.g21275, unitig_747.g21276

Subunit zeta (2):
unitig_32.g11571, unitig_748.g7464

MapMan bin: Vesicle trafficking > Golgi-ER retrograde trafficking > Coat protein I (COPI) coatomer machinery > coat protein complex > cargo adaptor F-subcomplex
Identifier: 22.2.1.1.4
Parent bin: Vesicle trafficking > Golgi-ER retrograde trafficking > Coat protein I (COPI) coatomer machinery > coat protein complex
Child terms with annotated genes: Vesicle trafficking > Golgi-ER retrograde trafficking > Coat protein I (COPI) coatomer machinery > coat protein complex > cargo adaptor F-subcomplex > subunit beta (2); Vesicle trafficking > Golgi-ER retrograde trafficking > Coat protein I (COPI) coatomer machinery > coat protein complex > cargo adaptor F-subcomplex > subunit gamma (2); Vesicle trafficking > Golgi-ER retrograde trafficking > Coat protein I (COPI) coatomer machinery > coat protein complex > cargo adaptor F-subcomplex > subunit delta (2); Vesicle trafficking > Golgi-ER retrograde trafficking > Coat protein I (COPI) coatomer machinery > coat protein complex > cargo adaptor F-subcomplex > subunit zeta (2)
